A KEGG organism pathway
Organism: Bacillus aerophilus (Prokaryotes > Bacteria > Bacilli > Bacillus)
The steps and any description are KEGG's general ones. This genome's genes are matched to them by orthology.

## Reactions
L-Asparagine => L-Aspartate. L-Asparagine + H2O <=> L-Aspartate + Ammonia (R00485, EC 3.5.1.1). Catalysed by L-asparaginase: BAE_06570, BAE_10335.
3-Cyano-L-alanine => gamma-Glutamyl-beta-cyanoalanine. 3-Cyano-L-alanine + L-Glutamate <=> gamma-Glutamyl-beta-cyanoalanine + H2O (R03970, EC 2.3.2.2). Catalysed by gamma-glutamyltranspeptidase / glutathione hydrolase: ggt (BAE_13735).
3-Aminopropiononitrile => gamma-Glutamyl-beta-aminopropiononitrile. 3-Aminopropiononitrile + L-Glutamate <=> gamma-Glutamyl-beta-aminopropiononitrile + H2O (R03971, EC 2.3.2.2). Catalysed by gamma-glutamyltranspeptidase / glutathione hydrolase: ggt.
Glycine <=> L-Serine. 5,10-Methylenetetrahydrofolate + Glycine + H2O <=> Tetrahydrofolate + L-Serine (R00945, EC 2.1.2.1). Catalysed by glycine hydroxymethyltransferase: BAE_05585.

This pathway is Cyanoamino acid metabolism - Bacillus aerophilus.
KEGG pathway baer00460
Class: Metabolism > Metabolism of other amino acids
